# Nicotinate and nicotinamide metabolism - Crassaminicella indica
KEGG pathway cras00760
Organism: Crassaminicella indica (Prokaryotes > Bacteria > Clostridia > Crassaminicella)
The steps and any description are KEGG's general ones. This genome's genes are matched to them by orthology.
Class: Metabolism > Metabolism of cofactors and vitamins

NAD biosynthesis, aspartate => quinolinate => NAD (module M00115, complete in this genome)
Step 1: L-Aspartate => Iminoaspartate. L-Aspartate + Oxygen <=> Iminoaspartate + Hydrogen peroxide (R00481, EC 1.4.3.16). Catalysed by L-aspartate oxidase: nadB (KVH43_04985).
Step 2: Iminoaspartate => Quinolinate. Quinolinate + 2 H2O + Orthophosphate <=> Iminoaspartate + Glycerone phosphate (R04292, EC 2.5.1.72). Catalysed by quinolinate synthase: nadA (KVH43_04980).
Step 3: Quinolinate => Nicotinate D-ribonucleotide. Nicotinate D-ribonucleotide + Diphosphate + CO2 <=> Quinolinate + 5-Phospho-alpha-D-ribose 1-diphosphate (R03348, EC 2.4.2.19). Catalysed by nicotinate-nucleotide pyrophosphorylase (carboxylating): nadC (KVH43_04990).
Step 4: Nicotinate D-ribonucleotide <=> Deamino-NAD+. ATP + Nicotinate D-ribonucleotide <=> Diphosphate + Deamino-NAD+ (R03005, EC 2.7.7.18). Catalysed by nicotinate-nucleotide adenylyltransferase: nadD (KVH43_11160).
Step 5: Deamino-NAD+ => NAD+. ATP + Deamino-NAD+ + Ammonia <=> AMP + Diphosphate + NAD+ (R00189, EC 6.3.1.5). Catalysed by NAD+ synthase: nadE (KVH43_13100).

Further reactions
* Nicotinate D-ribonucleotide <=> Nicotinate. Nicotinate D-ribonucleotide + Diphosphate + ADP + Orthophosphate <=> Nicotinate + 5-Phospho-alpha-D-ribose 1-diphosphate + ATP + H2O + H+ (R01724, EC 6.3.4.21). Catalysed by nicotinate phosphoribosyltransferase: KVH43_10230.
* Nicotinate D-ribonucleotide => Nicotinate D-ribonucleoside. Nicotinate D-ribonucleotide + H2O <=> Nicotinate D-ribonucleoside + Orthophosphate (R03346, EC 3.1.3.5). Catalysed by 5'/3'-nucleotidase: surE (KVH43_11995).
* Nicotinate D-ribonucleoside <=> Nicotinate. Nicotinate D-ribonucleoside + Orthophosphate <=> Nicotinate + alpha-D-Ribose 1-phosphate + H+ (R02295, EC 2.4.2.1). Catalysed by purine-nucleoside phosphorylase: KVH43_06855, KVH43_12675; purine-nucleoside phosphorylase: deoD (KVH43_09630).
* Nicotinamide D-ribonucleotide <=> NAD+. ATP + Nicotinamide D-ribonucleotide <=> Diphosphate + NAD+ (R00137, EC 2.7.7.18). Catalysed by nicotinate-nucleotide adenylyltransferase: nadD.
* NAD+ => NADP+. ATP + NAD+ <=> ADP + NADP+ (R00104, EC 2.7.1.23). Catalysed by NAD+ kinase: KVH43_08785.
* NAD+ => Nicotinamide. NAD+ + Histone N6-acetyl-L-lysine + H2O <=> Nicotinamide + Histone-L-lysine + O-Acetyl-ADP-ribose + H+ (R10633, EC 2.3.1.286). Catalysed by NAD-dependent protein deacetylase/lipoamidase: KVH43_02240.
* NAD+ => Nicotinamide. NAD+ + Protein N6-acetyl-L-lysine + H2O <=> Nicotinamide + Protein lysine + O-Acetyl-ADP-ribose + H+ (R10634, EC 2.3.1.286). Catalysed by NAD-dependent protein deacetylase/lipoamidase: KVH43_02240.
* Nicotinamide D-ribonucleotide => Nicotinamide-beta-riboside. Nicotinamide D-ribonucleotide + H2O <=> Nicotinamide-beta-riboside + Orthophosphate (R02323, EC 3.1.3.5). Catalysed by 5'/3'-nucleotidase: surE.
* Nicotinamide-beta-riboside <=> Nicotinamide. Nicotinamide-beta-riboside + Orthophosphate <=> Nicotinamide + alpha-D-Ribose 1-phosphate (R02294, EC 2.4.2.1). Catalysed by purine-nucleoside phosphorylase: KVH43_06855, KVH43_12675; purine-nucleoside phosphorylase: deoD.

Modules complete in this genome
* NAD biosynthesis, aspartate => quinolinate => NAD (M00115)
